Organism: Ananas comosus
Source: PlantRegMap
Method: promoter scan with the factor's binding motif, no further support

Genes with the motif in their promoter (1312):
Aco000127, Aco000138, Aco000166, Aco000170, Aco000214, Aco000215, Aco000248, Aco000262, Aco000274, Aco000332, Aco000396, Aco000411, Aco000442, Aco000444, Aco000475, Aco000506, Aco000507, Aco000508, Aco000509, Aco000525, Aco000529, Aco000530, Aco000531, Aco000536, Aco000540,
Aco000548, Aco000572, Aco000591, Aco000602, Aco000612, Aco000614, Aco000616, Aco000618, Aco000619, Aco000652, Aco000704, Aco000705, Aco000729, Aco000746, Aco000769, Aco000797, Aco000814, Aco000833, Aco000847, Aco000854, Aco000885, Aco000903, Aco000916, Aco000925, Aco000940,
Aco000941, Aco000945, Aco000988, Aco000996, Aco000999, Aco001014, Aco001018, Aco001024, Aco001045, Aco001047, Aco001056, Aco001057, Aco001093, Aco001095, Aco001118, Aco001181, Aco001189, Aco001192, Aco001201, Aco001232, Aco001264, Aco001269, Aco001313, Aco001325, Aco001352,
Aco001360, Aco001417, Aco001428, Aco001437, Aco001443, Aco001449, Aco001464, Aco001487, Aco001503, Aco001519, Aco001535, Aco001555, Aco001568, Aco001571, Aco001572, Aco001580, Aco001600, Aco001614, Aco001628, Aco001638, Aco001640, Aco001645, Aco001647, Aco001649, Aco001671,
Aco001672, Aco001678, Aco001692, Aco001722, Aco001732, Aco001752, Aco001776, Aco001793, Aco001798, Aco001846, Aco001847, Aco001913, Aco001937, Aco001949, Aco001980, Aco002171, Aco002192, Aco002193, Aco002196, Aco002200, Aco002206, Aco002218, Aco002224, Aco002267, Aco002280,
Aco002286, Aco002297, Aco002301, Aco002326, Aco002384, Aco002407, Aco002412, Aco002453, Aco002468, Aco002475, Aco002493, Aco002517, Aco002533, Aco002535, Aco002537, Aco002539, Aco002556, Aco002570, Aco002575, Aco002605, Aco002609, Aco002610, Aco002615, Aco002616, Aco002632,
Aco002650, Aco002674, Aco002676, Aco002683, Aco002684, Aco002693, Aco002701, Aco002714, Aco002728, Aco002732, Aco002738, Aco002771, Aco002774, Aco002802, Aco002806, Aco002832, Aco002839, Aco002851, Aco002899, Aco002900, Aco002903, Aco002932, Aco002933, Aco002971, Aco002974,
Aco002985, Aco003002, Aco003032, Aco003040, Aco003073, Aco003074, Aco003092, Aco003097, Aco003102, Aco003131, Aco003155, Aco003240, Aco003266, Aco003270, Aco003300, Aco003316, Aco003318, Aco003337, Aco003413, Aco003414, Aco003415, Aco003416, Aco003440, Aco003445, Aco003448,
Aco003486, Aco003515, Aco003585, Aco003615, Aco003632, Aco003637, Aco003651, Aco003652, Aco003672, Aco003676, Aco003696, Aco003702, Aco003794, Aco003821, Aco003840, Aco003843, Aco003844, Aco003847, Aco003854, Aco003873, Aco003892, Aco003903, Aco003908, Aco003921, Aco003958,
Aco004004, Aco004008, Aco004019, Aco004024, Aco004029, Aco004030, Aco004091, Aco004106, Aco004204, Aco004208, Aco004227, Aco004252, Aco004253, Aco004274, Aco004322, Aco004344, Aco004397, Aco004403, Aco004418, Aco004429, Aco004430, Aco004480, Aco004511, Aco004550, Aco004554,
Aco004582, Aco004610, Aco004695, Aco004700, Aco004752, Aco004759, Aco004764, Aco004783, Aco004798, Aco004901, Aco004915, Aco004916, Aco004922, Aco004924, Aco004952, Aco004953, Aco004977, Aco004981, Aco005019, Aco005025, Aco005029, Aco005044, Aco005054, Aco005067, Aco005092,
Aco005096, Aco005120, Aco005130, Aco005142, Aco005168, Aco005190, Aco005201, Aco005230, Aco005233, Aco005241, Aco005255, Aco005265, Aco005272, Aco005330, Aco005342, Aco005359, Aco005373, Aco005390, Aco005409, Aco005415, Aco005430, Aco005433, Aco005435, Aco005458, Aco005473,
Aco005483, Aco005515, Aco005518, Aco005523, Aco005535, Aco005553, Aco005580, Aco005585, Aco005598, Aco005606, Aco005624, Aco005639, Aco005649, Aco005654, Aco005672, Aco005678, Aco005681, Aco005683, Aco005697, Aco005747, Aco005791, Aco005831, Aco005833, Aco005836, Aco005837,
Aco005847, Aco005849, Aco005872, Aco005874, Aco005880, Aco005922, Aco006022, Aco006027, Aco006056, Aco006102, Aco006134, Aco006149, Aco006151, Aco006208, Aco006224, Aco006320, Aco006350, Aco006382, Aco006398, Aco006404, Aco006435, Aco006449, Aco006473, Aco006481, Aco006482,
Aco006486, Aco006491, Aco006495, Aco006513, Aco006526, Aco006560, Aco006575, Aco006594, Aco006635, Aco006642, Aco006657, Aco006668, Aco006743, Aco006746, Aco006747, Aco006768, Aco006801, Aco006819, Aco006842, Aco006852, Aco006898, Aco006906, Aco006933, Aco006934, Aco006936,
Aco006955, Aco006986, Aco006992, Aco007015, Aco007020, Aco007028, Aco007029, Aco007044, Aco007053, Aco007060, Aco007064, Aco007079, Aco007090, Aco007097, Aco007102, Aco007116, Aco007120, Aco007121, Aco007128, Aco007130, Aco007142, Aco007145, Aco007152, Aco007197, Aco007204,
Aco007250, Aco007293, Aco007308, Aco007317, Aco007339, Aco007341, Aco007366, Aco007383, Aco007442, Aco007443, Aco007448, Aco007521, Aco007635, Aco007642, Aco007720, Aco007743, Aco007745, Aco007778, Aco007784, Aco007832, Aco007836, Aco007862, Aco007865, Aco007878, Aco007893,
Aco007904, Aco007909, Aco007921, Aco008003, Aco008007, Aco008009, Aco008030, Aco008042, Aco008060, Aco008068, Aco008186, Aco008190, Aco008193, Aco008204, Aco008227, Aco008276, Aco008289, Aco008296, Aco008301, Aco008308, Aco008349, Aco008408, Aco008411, Aco008416, Aco008421,
Aco008440, Aco008457, Aco008485, Aco008515, Aco008565, Aco008572, Aco008575, Aco008587, Aco008593, Aco008622, Aco008643, Aco008718, Aco008724, Aco008727, Aco008738, Aco008748, Aco008753, Aco008761, Aco008780, Aco008784, Aco008787, Aco008795, Aco008819, Aco008821, Aco008835,
Aco008851, Aco008877, Aco008887, Aco008908, Aco008929, Aco008951, Aco008962, Aco008966, Aco008972, Aco008974, Aco009004, Aco009013, Aco009023, Aco009024, Aco009038, Aco009131, Aco009164, Aco009173, Aco009174, Aco009192, Aco009193, Aco009203, Aco009210, Aco009236, Aco009250,
Aco009253, Aco009258, Aco009274, Aco009286, Aco009287, Aco009290, Aco009305, Aco009306, Aco009310, Aco009359, Aco009370, Aco009371, Aco009377, Aco009380, Aco009394, Aco009408, Aco009411, Aco009417, Aco009452, Aco009453, Aco009468, Aco009518, Aco009545, Aco009546, Aco009557,
Aco009564, Aco009568, Aco009578, Aco009579, Aco009584, Aco009594, Aco009627, Aco009644, Aco009699, Aco009700, Aco009707, Aco009744, Aco009751, Aco009761, Aco009789, Aco009801, Aco009845, Aco009876, Aco009877, Aco009885, Aco009886, Aco009922, Aco009923, Aco009954, Aco009967,
Aco009994, Aco010015, Aco010112, Aco010119, Aco010134, Aco010144, Aco010151, Aco010160, Aco010161, Aco010169, Aco010170, Aco010172, Aco010173, Aco010177, Aco010206, Aco010211, Aco010232, Aco010245, Aco010252, Aco010253, Aco010267, Aco010273, Aco010281, Aco010282, Aco010291,
Aco010311, Aco010330, Aco010332, Aco010370, Aco010371, Aco010384, Aco010396, Aco010401, Aco010403, Aco010415, Aco010432, Aco010497, Aco010499, Aco010536, Aco010563, Aco010600, Aco010607, Aco010608, Aco010616, Aco010628, Aco010665, Aco010697, Aco010711, Aco010726, Aco010727,
Aco010800, Aco010827, Aco010838, Aco010854, Aco010906, Aco010954, Aco010957, Aco010963, Aco010977, Aco010983, Aco010990, Aco010997, Aco011000, Aco011001, Aco011012, Aco011020, Aco011040, Aco011045, Aco011048, Aco011061, Aco011065, Aco011067, Aco011077, Aco011080, Aco011098,
Aco011114, Aco011130, Aco011158, Aco011159, Aco011196, Aco011209, Aco011237, Aco011239, Aco011251, Aco011328, Aco011329, Aco011334, Aco011363, Aco011373, Aco011399, Aco011404, Aco011416, Aco011435, Aco011540, Aco011556, Aco011559, Aco011573, Aco011578, Aco011579, Aco011580,
Aco011597, Aco011635, Aco011645, Aco011647, Aco011657, Aco011672, Aco011679, Aco011687, Aco011688, Aco011690, Aco011700, Aco011718, Aco011725, Aco011726, Aco011765, Aco011771, Aco011773, Aco011787, Aco011839, Aco011851, Aco011853, Aco011862, Aco011873, Aco011874, Aco011885,
Aco011903, Aco011941, Aco011959, Aco011962, Aco012004, Aco012005, Aco012044, Aco012055, Aco012079, Aco012097, Aco012112, Aco012126, Aco012150, Aco012155, Aco012182, Aco012183, Aco012210, Aco012244, Aco012294, Aco012305, Aco012345, Aco012368, Aco012373, Aco012374, Aco012379,
Aco012401, Aco012414, Aco012418, Aco012425, Aco012432, Aco012442, Aco012444, Aco012456, Aco012492, Aco012512, Aco012561, Aco012574, Aco012584, Aco012591, Aco012599, Aco012617, Aco012656, Aco012703, Aco012713, Aco012725, Aco012737, Aco012745, Aco012746, Aco012750, Aco012760,
Aco012821, Aco012822, Aco012852, Aco012855, Aco012863, Aco012888, Aco012911, Aco012926, Aco012927, Aco012938, Aco012949, Aco012965, Aco012991, Aco013106, Aco013128, Aco013169, Aco013218, Aco013234, Aco013235, Aco013238, Aco013241, Aco013275, Aco013294, Aco013361, Aco013369,
Aco013372, Aco013387, Aco013447, Aco013531, Aco013544, Aco013545, Aco013595, Aco013672, Aco013734, Aco013785, Aco013786, Aco013811, Aco013819, Aco013829, Aco013848, Aco013897, Aco013921, Aco013943, Aco013991, Aco014070, Aco014080, Aco014098, Aco014134, Aco014151, Aco014160,
Aco014170, Aco014171, Aco014176, Aco014189, Aco014208, Aco014226, Aco014234, Aco014293, Aco014294, Aco014353, Aco014355, Aco014361, Aco014379, Aco014383, Aco014400, Aco014402, Aco014425, Aco014449, Aco014493, Aco014513, Aco014551, Aco014572, Aco014575, Aco014586, Aco014615,
Aco014622, Aco014646, Aco014647, Aco014656, Aco014662, Aco014669, Aco014680, Aco014688, Aco014692, Aco014713, Aco014722, Aco014727, Aco014785, Aco014787, Aco014832, Aco014853, Aco014873, Aco014884, Aco014901, Aco014904, Aco014908, Aco014950, Aco014992, Aco014993, Aco015019,
Aco015031, Aco015085, Aco015087, Aco015092, Aco015135, Aco015139, Aco015168, Aco015174, Aco015200, Aco015256, Aco015271, Aco015294, Aco015315, Aco015316, Aco015343, Aco015344, Aco015354, Aco015367, Aco015373, Aco015395, Aco015398, Aco015415, Aco015427, Aco015436, Aco015456,
Aco015518, Aco015589, Aco015613, Aco015666, Aco015681, Aco015732, Aco015750, Aco015795, Aco015838, Aco015875, Aco015923, Aco015933, Aco015981, Aco016034, Aco016045, Aco016052, Aco016061, Aco016073, Aco016098, Aco016104, Aco016165, Aco016189, Aco016193, Aco016200, Aco016230,
Aco016235, Aco016271, Aco016287, Aco016321, Aco016324, Aco016344, Aco016353, Aco016357, Aco016391, Aco016398, Aco016403, Aco016408, Aco016420, Aco016439, Aco016440, Aco016472, Aco016553, Aco016616, Aco016649, Aco016651, Aco016655, Aco016679, Aco016691, Aco016692, Aco016696,
Aco016725, Aco016739, Aco016741, Aco016756, Aco016817, Aco016838, Aco016839, Aco016859, Aco016889, Aco016911, Aco016920, Aco016947, Aco016978, Aco016992, Aco016993, Aco016996, Aco017005, Aco017012, Aco017022, Aco017047, Aco017082, Aco017087, Aco017092, Aco017164, Aco017171,
Aco017190, Aco017195, Aco017273, Aco017282, Aco017302, Aco017354, Aco017364, Aco017369, Aco017398, Aco017443, Aco017446, Aco017450, Aco017492, Aco017498, Aco017511, Aco017516, Aco017520, Aco017542, Aco017615, Aco017684, Aco017686, Aco017741, Aco017745, Aco017788, Aco017793,
Aco017794, Aco017804, Aco017838, Aco017867, Aco017898, Aco017965, Aco017979, Aco018004, Aco018021, Aco018024, Aco018049, Aco018076, Aco018101, Aco018107, Aco018156, Aco018238, Aco018239, Aco018241, Aco018337, Aco018357, Aco018378, Aco018446, Aco018479, Aco018482, Aco018511,
Aco018514, Aco018515, Aco018521, Aco018570, Aco018572, Aco018628, Aco018673, Aco018693, Aco018699, Aco018711, Aco018714, Aco018746, Aco018780, Aco018787, Aco018837, Aco018841, Aco018853, Aco018854, Aco018893, Aco018897, Aco018942, Aco018983, Aco018989, Aco018993, Aco019023,
Aco019045, Aco019055, Aco019067, Aco019077, Aco019087, Aco019106, Aco019115, Aco019208, Aco019209, Aco019236, Aco019318, Aco019323, Aco019325, Aco019369, Aco019375, Aco019379, Aco019383, Aco019429, Aco019477, Aco019482, Aco019501, Aco019516, Aco019537, Aco019539, Aco019540,
Aco019700, Aco019722, Aco019785, Aco019884, Aco019936, Aco020006, Aco020081, Aco020101, Aco020127, Aco020157, Aco020197, Aco020272, Aco020312, Aco020323, Aco020420, Aco020469, Aco020596, Aco020635, Aco020739, Aco020771, Aco020872, Aco020873, Aco020908, Aco020926, Aco020928,
Aco020937, Aco021015, Aco021018, Aco021124, Aco021163, Aco021230, Aco021249, Aco021321, Aco021371, Aco021372, Aco021382, Aco021386, Aco021390, Aco021394, Aco021417, Aco021423, Aco021436, Aco021474, Aco021484, Aco021485, Aco021497, Aco021597, Aco021598, Aco021620, Aco021647,
Aco021648, Aco021651, Aco021677, Aco021695, Aco021745, Aco021767, Aco021902, Aco021974, Aco021986, Aco021991, Aco022003, Aco022109, Aco022113, Aco022119, Aco022201, Aco022203, Aco022207, Aco022248, Aco022276, Aco022288, Aco022308, Aco022311, Aco022369, Aco022382, Aco022390,
Aco022399, Aco022411, Aco022481, Aco022488, Aco022507, Aco022534, Aco022643, Aco022762, Aco022778, Aco022793, Aco022797, Aco022875, Aco022958, Aco022960, Aco022992, Aco023001, Aco023012, Aco023065, Aco023082, Aco023083, Aco023125, Aco023278, Aco023285, Aco023288, Aco023325,
Aco023348, Aco023362, Aco023398, Aco023405, Aco023413, Aco023423, Aco023517, Aco023565, Aco023571, Aco023573, Aco023598, Aco023603, Aco023613, Aco023740, Aco023791, Aco023799, Aco023820, Aco023824, Aco023844, Aco023855, Aco023947, Aco024051, Aco024129, Aco024180, Aco024204,
Aco024240, Aco024246, Aco024256, Aco024264, Aco024278, Aco024280, Aco024330, Aco024335, Aco024384, Aco024481, Aco024549, Aco024586, Aco024612, Aco024636, Aco024689, Aco024701, Aco024802, Aco024898, Aco025043, Aco025069, Aco025082, Aco025251, Aco025252, Aco025280, Aco025313,
Aco025371, Aco025425, Aco025426, Aco025462, Aco025469, Aco025478, Aco025485, Aco025497, Aco025533, Aco025555, Aco025620, Aco025641, Aco025690, Aco025713, Aco025799, Aco025800, Aco025805, Aco025806, Aco025809, Aco026062, Aco026066, Aco026087, Aco026097, Aco026243, Aco026327,
Aco026373, Aco026417, Aco026457, Aco026472, Aco026492, Aco026505, Aco026576, Aco026661, Aco026759, Aco026914, Aco026996, Aco027120, Aco027155, Aco027164, Aco027172, Aco027177, Aco027186, Aco027204, Aco027355, Aco027363, Aco027374, Aco027468, Aco027534, Aco027551, Aco027560,
Aco027578, Aco027579, Aco027695, Aco027702, Aco027733, Aco027737, Aco027751, Aco027878, Aco027928, Aco027980, Aco028022, Aco028070, Aco028166, Aco028177, Aco028264, Aco028294, Aco028328, Aco028336, Aco028391, Aco028399, Aco028436, Aco028438, Aco028481, Aco028490, Aco028558,
Aco028587, Aco028670, Aco028685, Aco028694, Aco028813, Aco028820, Aco028821, Aco028853, Aco028959, Aco029016, Aco029055, Aco029094, Aco029098, Aco029114, Aco029155, Aco029181, Aco029258, Aco029265, Aco029317, Aco029318, Aco029383, Aco029409, Aco029460, Aco029504, Aco029586,
Aco029593, Aco029648, Aco029818, Aco029821, Aco029862, Aco029952, Aco030012, Aco030013, Aco030060, Aco030080, Aco030255, Aco030264, Aco030268, Aco030281, Aco030319, Aco030335, Aco030433, Aco030557, Aco030609, Aco030612, Aco030731, Aco030802, Aco030931, Aco031027, Aco031030,
Aco031114, Aco031475, Aco031492, Aco031540, Aco031577, Aco031580, Aco031590, Aco031607, Aco031630, Aco031719, Aco031771, Aco031882

Regulon: Aco008686 targets
